Organism: Paenibacillus silvestris. Proteins placed by automatic annotation (unreviewed entries).

Sub-pathway: L-tryptophan from chorismate
Step 1 of 5: anthranilate synthase (EC 4.1.3.27). Genes: trpE (GQF01_20025, A0A6L8V533)
  chorismate + L-glutamine = anthranilate + pyruvate + L-glutamate + H(+) [RHEA:21732]
Step 2 of 5: anthranilate phosphoribosyltransferase (EC 2.4.2.18). Genes: trpD (GQF01_20030, A0A6L8V577)
  N-(5-phospho-beta-D-ribosyl)anthranilate + diphosphate = 5-phospho-alpha-D-ribose 1-diphosphate + anthranilate [RHEA:11768]
Step 3 of 5: phosphoribosylanthranilate isomerase (EC 5.3.1.24). Genes: trpF (GQF01_20040, A0A6L8V479)
  N-(5-phospho-beta-D-ribosyl)anthranilate = 1-(2-carboxyphenylamino)-1-deoxy-D-ribulose 5-phosphate [RHEA:21540]
Step 4 of 5: indole-3-glycerol-phosphate synthase (EC 4.1.1.48). Genes: trpC (GQF01_20035, A0A6L8V4A0)
  1-(2-carboxyphenylamino)-1-deoxy-D-ribulose 5-phosphate + H(+) = (1S,2R)-1-C-(indol-3-yl)glycerol 3-phosphate + CO2 + H2O [RHEA:23476]
Step 5 of 5: tryptophan synthase (EC 4.2.1.20). Genes: trpB (GQF01_11520, A0A6L8V0E6), trpB (GQF01_20045, A0A6L8V1T5), trpA (GQF01_20050, A0A6L8V2I5)
  (1S,2R)-1-C-(indol-3-yl)glycerol 3-phosphate + L-serine = D-glyceraldehyde 3-phosphate + L-tryptophan + H2O [RHEA:10532]

Pathway: L-tryptophan biosynthesis (amino-acid biosynthesis) in Paenibacillus silvestris.
